# Chromatin organisation > post-translational histone modification > histone acetylation > NuA4 histone acetyltransferase complex > Piccolo module > component EPL1

Organism: Glycine max
Source: MapMan bin assignment (PLAZA 5.0)

Genes assigned to this bin (2):
- LOC100795526 (enhancer of polycomb homolog 2)
- LOC100811280 (enhancer of polycomb homolog 2)

Identifier: 12.3.1.1.1.1
Parent bin: Chromatin organisation > post-translational histone modification > histone acetylation > NuA4 histone acetyltransferase complex > Piccolo module
